Regulon: PH01000129G0670 targets
Species: Phyllostachys heterocycla
Database: PlantRegMap
Method: promoter motif matches that lie in conserved elements or pass the FunTFBS conservation filter

Targets with a functional binding site (FunTFBS) (3):
PH01000035G0350, PH01000328G0660, PH01003023G0160

Targets with a motif in a conserved element (28):
PH01000049G0750, PH01000049G2290, PH01000171G0680, PH01000255G0280, PH01000314G0300, PH01000375G0300, PH01000552G0250, PH01000577G0310, PH01000626G0750, PH01000666G0690, PH01000767G0710, PH01000822G0550, PH01000842G0220, PH01000931G0470, PH01000972G0440, PH01000997G0270, PH01001176G0150, PH01001177G0140, PH01001406G0380, PH01001588G0450, PH01001588G0470, PH01001599G0160, PH01002169G0130, PH01002177G0070, PH01002328G0120,
PH01003207G0120, PH01003662G0180, PH01005187G0040
